A KEGG organism pathway
Organism: Corynebacterium genitalium (Prokaryotes > Bacteria > Actinomycetota > Corynebacterium)
Genes are placed on KEGG's reference pathway by orthology. The organism may not use every step.

Reaction sequence 1
1) alpha-D-Glucose => alpha-D-Glucose 6-phosphate. ATP + alpha-D-Glucose <=> ADP + alpha-D-Glucose 6-phosphate (R01786, EC 2.7.1.2). Catalysed by glucokinase: KBP53_07930. Alternatively: Polyphosphate + alpha-D-Glucose <=> Polyphosphate + alpha-D-Glucose 6-phosphate (R02189, EC 2.7.1.63). Catalysed by polyphosphate glucokinase: KBP53_06825.
2) alpha-D-Glucose 6-phosphate <=> D-Fructose 6-phosphate (R13199, EC 5.3.1.9). Catalysed by glucose-6-phosphate isomerase: pgi (KBP53_03495).
3) D-Fructose 6-phosphate => D-Fructose 1,6-bisphosphate. ATP + D-Fructose 6-phosphate <=> ADP + D-Fructose 1,6-bisphosphate (R00756, EC 2.7.1.11). Catalysed by ATP-dependent phosphofructokinase / diphosphate-dependent phosphofructokinase: KBP53_05085.
4) D-Fructose 1,6-bisphosphate <=> Glycerone phosphate + D-Glyceraldehyde 3-phosphate (R01068, EC 4.1.2.13). Catalysed by fructose-bisphosphate aldolase, class II: fbaA (KBP53_10160).
5) Glycerone phosphate <=> D-Glyceraldehyde 3-phosphate. D-Glyceraldehyde 3-phosphate <=> Glycerone phosphate (R01015, EC 5.3.1.1). Catalysed by triosephosphate isomerase (TIM): tpiA (KBP53_06280).
6) D-Glyceraldehyde 3-phosphate <=> 3-Phospho-D-glyceroyl phosphate. D-Glyceraldehyde 3-phosphate + Orthophosphate + NAD+ <=> 3-Phospho-D-glyceroyl phosphate + NADH + H+ (R01061, EC 1.2.1.12). Catalysed by glyceraldehyde 3-phosphate dehydrogenase (phosphorylating): KBP53_03800, gap (KBP53_06290).
7) 3-Phospho-D-glyceroyl phosphate <=> 3-Phospho-D-glycerate. ATP + 3-Phospho-D-glycerate <=> ADP + 3-Phospho-D-glyceroyl phosphate (R01512, EC 2.7.2.3). Catalysed by phosphoglycerate kinase: KBP53_06285.
8) 3-Phospho-D-glycerate <=> 2-Phospho-D-glycerate. 2-Phospho-D-glycerate <=> 3-Phospho-D-glycerate (R01518, EC 5.4.2.11). Catalysed by 2,3-bisphosphoglycerate-dependent phosphoglycerate mutase: KBP53_01220.
9) 2-Phospho-D-glycerate <=> Phosphoenolpyruvate. 2-Phospho-D-glycerate <=> Phosphoenolpyruvate + H2O (R00658, EC 4.2.1.11). Catalysed by enolase 1/2/3: eno (KBP53_08320).
10) Phosphoenolpyruvate => Pyruvate. ATP + Pyruvate <=> ADP + Phosphoenolpyruvate (R00200, EC 2.7.1.40). Catalysed by pyruvate kinase: pyk (KBP53_07530).

Reaction sequence 2
1) Oxaloacetate => Phosphoenolpyruvate. GTP + Oxaloacetate <=> GDP + Phosphoenolpyruvate + CO2 (R00431, EC 4.1.1.32). Catalysed by phosphoenolpyruvate carboxykinase (GTP): KBP53_10490. Alternatively: ITP + Oxaloacetate <=> IDP + Phosphoenolpyruvate + CO2 (R00726, EC 4.1.1.32). Catalysed by phosphoenolpyruvate carboxykinase (GTP): KBP53_10490.
2) Phosphoenolpyruvate <=> 2-Phospho-D-glycerate. Reaction R00658 (eno), as in step 9 of reaction sequence 1.
3) 2-Phospho-D-glycerate <=> 3-Phospho-D-glycerate. Reaction R01518 (KBP53_01220), as in step 8 of reaction sequence 1.
4) 3-Phospho-D-glycerate <=> 3-Phospho-D-glyceroyl phosphate. Reaction R01512 (KBP53_06285), as in step 7 of reaction sequence 1.
5) 3-Phospho-D-glyceroyl phosphate <=> D-Glyceraldehyde 3-phosphate. Reaction R01061 (KBP53_03800, gap), as in step 6 of reaction sequence 1.
6) D-Glyceraldehyde 3-phosphate <=> Glycerone phosphate. Reaction R01015 (tpiA), as in step 5 of reaction sequence 1.
7) Glycerone phosphate + D-Glyceraldehyde 3-phosphate <=> D-Fructose 1,6-bisphosphate. Reaction R01068 (fbaA), as in step 4 of reaction sequence 1.
8) D-Fructose 1,6-bisphosphate => D-Fructose 6-phosphate. D-Fructose 1,6-bisphosphate + H2O <=> D-Fructose 6-phosphate + Orthophosphate (R00762, EC 3.1.3.11). Catalysed by fructose-1,6-bisphosphatase II: glpX (KBP53_04105).

Reaction sequence 3
1) Pyruvate + Thiamin diphosphate => 2-(alpha-Hydroxyethyl)thiamine diphosphate. Pyruvate + Thiamin diphosphate <=> 2-(alpha-Hydroxyethyl)thiamine diphosphate + CO2 (R00014, EC 1.2.4.1). Catalysed by pyruvate dehydrogenase E1 component: aceE (KBP53_08220).
2) 2-(alpha-Hydroxyethyl)thiamine diphosphate + Enzyme N6-(lipoyl)lysine <=> [Dihydrolipoyllysine-residue acetyltransferase] S-acetyldihydrolipoyllysine + Thiamin diphosphate (R03270, EC 1.2.4.1). Catalysed by pyruvate dehydrogenase E1 component: aceE.
3) [Dihydrolipoyllysine-residue acetyltransferase] S-acetyldihydrolipoyllysine <=> Acetyl-CoA + Enzyme N6-(dihydrolipoyl)lysine. Acetyl-CoA + Enzyme N6-(dihydrolipoyl)lysine <=> CoA + [Dihydrolipoyllysine-residue acetyltransferase] S-acetyldihydrolipoyllysine (R02569, EC 2.3.1.12). Catalysed by pyruvate dehydrogenase E2 component (dihydrolipoyllysine-residue acetyltransferase): sucB (KBP53_08020).
Alternative to steps 1-3: Pyruvate => Acetyl-CoA. Pyruvate + CoA + NAD+ <=> Acetyl-CoA + CO2 + NADH + H+ (R00209, EC 1.2.1.104). Catalysed by pyruvate dehydrogenase E1 component: aceE; dihydrolipoyl dehydrogenase: lpdA (KBP53_01125); pyruvate dehydrogenase E2 component (dihydrolipoyllysine-residue acetyltransferase): sucB.
4) Enzyme N6-(dihydrolipoyl)lysine <=> Enzyme N6-(lipoyl)lysine. Enzyme N6-(dihydrolipoyl)lysine + NAD+ <=> Enzyme N6-(lipoyl)lysine + NADH + H+ (R07618, EC 1.8.1.4). Catalysed by dihydrolipoyl dehydrogenase: lpdA.

Further reactions
alpha-D-Glucose <=> beta-D-Glucose (R01602, EC 5.1.3.3). Catalysed by aldose 1-epimerase: KBP53_01350.
beta-D-Glucose => beta-D-Glucose 6-phosphate. ATP + beta-D-Glucose <=> ADP + beta-D-Glucose 6-phosphate (R01600, EC 2.7.1.2). Catalysed by glucokinase: KBP53_07930.
beta-D-Glucose => beta-D-Glucose 6-phosphate. Polyphosphate + beta-D-Glucose <=> Polyphosphate + beta-D-Glucose 6-phosphate (R02187, EC 2.7.1.63). Catalysed by polyphosphate glucokinase: KBP53_06825.
alpha-D-Glucose 6-phosphate <=> beta-D-Glucose 6-phosphate (R02739, EC 5.3.1.9). Catalysed by glucose-6-phosphate isomerase: pgi.
alpha-D-Glucose 6-phosphate <=> beta-D-Fructose 6-phosphate (R02740, EC 5.3.1.9). Catalysed by glucose-6-phosphate isomerase: pgi.
D-Fructose 6-phosphate <=> D-Fructose 1,6-bisphosphate. Diphosphate + D-Fructose 6-phosphate <=> Orthophosphate + D-Fructose 1,6-bisphosphate (R00764, EC 2.7.1.90). Catalysed by ATP-dependent phosphofructokinase / diphosphate-dependent phosphofructokinase: KBP53_05085.
(S)-Lactate <=> Pyruvate. (S)-Lactate + NAD+ <=> Pyruvate + NADH + H+ (R00703, EC 1.1.1.27). Catalysed by L-lactate dehydrogenase: KBP53_01800.
D-Glucose 1-phosphate <=> alpha-D-Glucose 6-phosphate (R00959, EC 5.4.2.2). Catalysed by phosphoglucomutase: pgm (KBP53_09355).

The pathway described above: Glycolysis / Gluconeogenesis - Corynebacterium genitalium
KEGG pathway cgp00010
Class: Metabolism > Carbohydrate metabolism

Glycolysis is the process of converting glucose into pyruvate and generating small amounts of ATP (energy) and NADH (reducing power). It is a central pathway that produces important precursor metabolites: six-carbon compounds of glucose-6P and fructose-6P and three-carbon compounds of glycerone-P, glyceraldehyde-3P, glycerate-3P, phosphoenolpyruvate, and pyruvate. Acetyl-CoA, another important precursor metabolite, is produced by oxidative decarboxylation of pyruvate. When the enzyme genes of this pathway are examined in completely sequenced genomes, the reaction steps of three-carbon compounds from glycerone-P to pyruvate form a conserved core module, which is found in almost all organisms and which sometimes contains operon structures in bacterial genomes. Gluconeogenesis is a synthesis pathway of glucose from noncarbohydrate precursors. It is essentially a reversal of glycolysis with minor variations of alternative paths.

Modules complete in this genome
Glycolysis, core module involving three-carbon compounds (M00002)
Gluconeogenesis, oxaloacetate => fructose-6P (M00003)
Glycolysis (Embden-Meyerhof pathway), glucose => pyruvate (M00001)
Pyruvate oxidation, pyruvate => acetyl-CoA (M00307)
